Pseudomonas sp. R1-18
=====================

Carbohydrate-active enzymes of this genome, by CAZy family (locus or protein name [GenBank protein]).
Taxonomy ID: 1632772
Lineage: cellular organisms; Bacteria; Pseudomonadati; Pseudomonadota; Gammaproteobacteria; Pseudomonadales; Pseudomonadaceae; Pseudomonas; unclassified Pseudomonas
Glycoside Hydrolases (GH) in 31 proteins; GlycosylTransferases (GT) in 43 proteins; Polysaccharide Lyases (PL) in 5 proteins; Carbohydrate Esterases (CE) in 2 proteins; Carbohydrate-Binding Modules (CBM) in 8 proteins

GH1
  J3P77_11575 [XXE57410.1]
GH3
  J3P77_04840 (BglX) [XXE60240.1]
  J3P77_10800 [XXE61354.1]
  J3P77_14405 (NagZ) [XXE57925.1]
  J3P77_13735 [XXE57799.1]
  J3P77_10530 [XXE61302.1]
GH8
  J3P77_22505 (BcsZ) [XXE61692.1]
GH13
  J3P77_12155 [XXE57513.1]
  J3P77_11735 (TreS) [XXE57439.1]
  J3P77_11310 (TreS) [XXE57366.1]
  J3P77_11305 [XXE61444.1]
GH15
  J3P77_09900 [XXE61188.1]
GH23
  J3P77_14470 [XXE57937.1]
  J3P77_08815 [XXE60981.1]
  J3P77_17025 (MltF) [XXE61610.1]
GH23+CBM50+CBM50+CBM50
  J3P77_15015 [XXE58038.1]
GH39
  J3P77_14185 [XXE57882.1]
  J3P77_00170 [XXE59381.1]
GH73
  J3P77_07255 (FlgJ) [XXE60687.1]
GH77
  J3P77_12150 (MalQ) [XXE57512.1]
GH102
  J3P77_22525 [XXE61696.1]
GH103
  J3P77_03095 (MltB) [XXE59917.1]
  J3P77_03125 [XXE59922.1]
GH104
  J3P77_09725 [XXE61154.1]
  J3P77_09760 (fragment) [XXE61161.1]
  J3P77_09830 [XXE61175.1]
GH186
  J3P77_00180 [XXE59383.1]
  J3P77_20625 [XXE59076.1]
GT1
  J3P77_11665 [XXE57425.1]
GT2
  J3P77_20620 (MdoH) [XXE59075.1]
  J3P77_18295 [XXE61624.1]
  J3P77_17300 [XXE58461.1]
  J3P77_14150 [XXE57875.1]
  J3P77_22515 (BcsA) [XXE61694.1]
  J3P77_22260 [XXE61736.1]
  J3P77_07275 [XXE60691.1]
  J3P77_22290 [XXE61742.1]
  J3P77_17715 (Alg8) [XXE58539.1]
  J3P77_18330 [XXE58654.1]
  J3P77_18350 [XXE61626.1]
  J3P77_14175 [XXE57880.1]
GT2+GT2
  J3P77_07270 [XXE60690.1]
  J3P77_22275 [XXE61739.1]
  J3P77_18315 [XXE58651.1]
  J3P77_07150 [XXE60667.1]
GT4
  J3P77_11585 [XXE57412.1]
  J3P77_20200 [XXE58994.1]
  J3P77_12355 [XXE57550.1]
  J3P77_14180 [XXE57881.1]
  J3P77_04730 [XXE60219.1]
  J3P77_20165 [XXE58987.1]
  J3P77_14195 [XXE57884.1]
  J3P77_17955 [XXE58585.1]
  J3P77_14190 [XXE57883.1]
GT5
  J3P77_12140 (GlgA) [XXE57510.1]
GT9
  J3P77_20210 (WaaF) [XXE58996.1]
  J3P77_20205 (WaaC) [XXE58995.1]
GT19
  J3P77_16600 (LpxB) [XXE58329.1]
GT28
  J3P77_04250 (MurG) [XXE60126.1]
GT30
  J3P77_20105 (WaaA) [XXE58975.1]
GT35
  J3P77_20640 [XXE59079.1]
GT51
  J3P77_20480 [XXE59047.1]
  J3P77_19500 (PbpC) [XXE61633.1]
  J3P77_18550 (MrcB) [XXE58688.1]
  J3P77_01480 (MtgA) [XXE59621.1]
GT73
  J3P77_07990 [XXE60828.1]
GT104
  J3P77_06355 (EarP) [XXE60525.1]
GT119
  J3P77_04245 (FtsW) [XXE61486.1]
  J3P77_03090 (RodA) [XXE61471.1]
GTnc
  J3P77_22060 [XXE61700.1]
  J3P77_04635 [XXE60201.1]
PL5
  J3P77_17745 [XXE58545.1]
PL7
  J3P77_07585 [XXE60752.1]
  J3P77_10210 [XXE61241.1]
  J3P77_20355 [XXE61643.1]
  J3P77_09780 [XXE61165.1]
CE4
  J3P77_14900 (PuuE) [XXE58016.1]
CE11
  J3P77_04280 [XXE60132.1]
CBM48+GH13
  J3P77_12165 (GlgX) [XXE61570.1]
  J3P77_12145 (TreZ) [XXE57511.1]
  J3P77_11315 (GlgB) [XXE57367.1]
CBM50
  J3P77_00755 (LysM) [XXE59484.1]
  J3P77_21970 [XXE59332.1]
  J3P77_19950 [XXE58945.1]
  J3P77_16515 [XXE58314.1]